ADP-L-glycero-beta-D-manno-heptose biosynthesis in Brevundimonas vancanneytii

Class: Nucleotide-sugar biosynthesis. Proteins placed by automatic annotation (unreviewed entries).

Sub-pathway: ADP-L-glycero-beta-D-manno-heptose from D-glycero-beta-D-manno-heptose 7-phosphate
Step 3 of 4: D-glycero-beta-D-manno-heptose 1-phosphate adenylyltransferase (EC 2.7.7.70); D-glycero-beta-D-manno-heptose-7-phosphate kinase (EC 2.7.1.167). Genes: hldE (NCTC9239_01317, A0A4P1K329)
  D-glycero-beta-D-manno-heptose 1-phosphate + ATP + H(+) = ADP-D-glycero-beta-D-manno-heptose + diphosphate [RHEA:27465]
  D-glycero-beta-D-manno-heptose 7-phosphate + ATP = D-glycero-beta-D-manno-heptose 1,7-bisphosphate + ADP + H(+) [RHEA:27473]
Step 4 of 4: ADP-glyceromanno-heptose 6-epimerase (EC 5.1.3.20). Genes: hldD (NCTC9239_01318, A0A4P1K2E0)
  ADP-D-glycero-beta-D-manno-heptose = ADP-L-glycero-beta-D-manno-heptose [RHEA:17577]
